Fatty acid elongation - Cajanus cajan (pigeon pea)
KEGG pathway ccaj00062
Organism: Cajanus cajan (pigeon pea) (Eukaryotes > Plants > Eudicots > Pea family)
Projected from a reference pathway through KEGG orthologs, so not all of it need apply to this organism.
Class: Metabolism > Lipid metabolism

Reactions
- trans-2,3-Dehydroacyl-CoA => Acyl-CoA. Acyl-CoA + NADP+ <=> trans-2,3-Dehydroacyl-CoA + NADPH + H+ (R07162, EC 1.3.1.38). Catalysed by mitochondrial enoyl-[acyl-carrier protein] reductase / trans-2-enoyl-CoA reductase: 109806424.
- trans-Hex-2-enoyl-CoA => Hexanoyl-CoA. trans-Hex-2-enoyl-CoA + NADPH + H+ <=> Hexanoyl-CoA + NADP+ (R06985, EC 1.3.1.38). Catalysed by mitochondrial enoyl-[acyl-carrier protein] reductase / trans-2-enoyl-CoA reductase: 109806424.
- trans-Oct-2-enoyl-CoA => Octanoyl-CoA. Octanoyl-CoA + NADP+ <=> trans-Oct-2-enoyl-CoA + NADPH + H+ (R03776, EC 1.3.1.38). Catalysed by mitochondrial enoyl-[acyl-carrier protein] reductase / trans-2-enoyl-CoA reductase: 109806424.
- trans-Dec-2-enoyl-CoA => Decanoyl-CoA. Decanoyl-CoA + NADP+ <=> trans-Dec-2-enoyl-CoA + NADPH + H+ (R04753, EC 1.3.1.38). Catalysed by mitochondrial enoyl-[acyl-carrier protein] reductase / trans-2-enoyl-CoA reductase: 109806424.
- 2-trans-Dodecenoyl-CoA => Lauroyl-CoA. Lauroyl-CoA + NADP+ <=> 2-trans-Dodecenoyl-CoA + NADPH + H+ (R03856, EC 1.3.1.38). Catalysed by mitochondrial enoyl-[acyl-carrier protein] reductase / trans-2-enoyl-CoA reductase: 109806424.
- trans-Tetradec-2-enoyl-CoA => Tetradecanoyl-CoA. Tetradecanoyl-CoA + NADP+ <=> trans-Tetradec-2-enoyl-CoA + NADPH + H+ (R03989, EC 1.3.1.38). Catalysed by mitochondrial enoyl-[acyl-carrier protein] reductase / trans-2-enoyl-CoA reductase: 109806424.
- trans-Hexadec-2-enoyl-CoA => Palmitoyl-CoA. Palmitoyl-CoA + NADP+ <=> trans-Hexadec-2-enoyl-CoA + NADPH + H+ (R01278, EC 1.3.1.38). Catalysed by mitochondrial enoyl-[acyl-carrier protein] reductase / trans-2-enoyl-CoA reductase: 109806424.
- Palmitoyl-CoA => Hexadecanoic acid. Palmitoyl-CoA + H2O <=> CoA + Hexadecanoic acid (R01274, EC 3.1.2.2, 3.1.2.22). Catalysed by acyl-coenzyme A thioesterase 1/2/4: 109797737, 109802508; palmitoyl-protein thioesterase: 109792058, 109801209.
- Malonyl-CoA + Very-long-chain acyl-CoA => Very-long-chain 3-oxoacyl-CoA. Very-long-chain acyl-CoA + Malonyl-CoA <=> Very-long-chain 3-oxoacyl-CoA + CO2 + CoA (R10825, EC 2.3.1.199). Catalysed by 3-ketoacyl-CoA synthase: 109791800, 109792891, 109794255, 109796791, KCS10 (109797390), 109797719, 109798930, 109800370, 109800836, KCS7 (109803215), KCS21 (109803797), 109804381, 109806452, KCS4 (109812001), 109812129, 109813156, 109816913, KCS19 (109819104).
- Very-long-chain 3-oxoacyl-CoA => Very-long-chain (3R)-3-hydroxyacyl-CoA. Very-long-chain (3R)-3-hydroxyacyl-CoA + NADP+ <=> Very-long-chain 3-oxoacyl-CoA + NADPH + H+ (R10826, EC 1.1.1.330). Catalysed by 17beta-estradiol 17-dehydrogenase / very-long-chain 3-oxoacyl-CoA reductase: 109790419, 109799655, 109800409.
- Very-long-chain (3R)-3-hydroxyacyl-CoA => Very-long-chain trans-2,3-dehydroacyl-CoA. Very-long-chain (3R)-3-hydroxyacyl-CoA <=> Very-long-chain trans-2,3-dehydroacyl-CoA + H2O (R10827, EC 4.2.1.134). Catalysed by very-long-chain (3R)-3-hydroxyacyl-CoA dehydratase: 109798479, 109801425, 109818376.
- Very-long-chain trans-2,3-dehydroacyl-CoA => Long-chain acyl-CoA. Very-long-chain acyl-CoA + NADP+ <=> Very-long-chain trans-2,3-dehydroacyl-CoA + NADPH + H+ (R10828, EC 1.3.1.93). Catalysed by very-long-chain enoyl-CoA reductase: CER10 (109795557).
- Long-chain acyl-CoA => Long-chain fatty acid. Long-chain acyl-CoA + H2O <=> Long-chain fatty acid + CoA (R09450, EC 3.1.2.2). Catalysed by acyl-coenzyme A thioesterase 1/2/4: 109797737, 109802508.

Compounds on the reference map, across all species
Acetyl-CoA; Acyl-CoA; Malonyl-CoA; Butanoyl-CoA; Palmitoyl-CoA; Fatty acid; Hexadecanoic acid; 3-Oxoacyl-CoA; 2,3-Dehydroacyl-CoA; Long-chain fatty acid; (3S)-3-Hydroxyacyl-CoA; trans-2,3-Dehydroacyl-CoA; Lauroyl-CoA; Octanoyl-CoA; Tetradecanoyl-CoA; Long-chain acyl-CoA; 2-trans-Dodecenoyl-CoA; (S)-3-Hydroxyhexadecanoyl-CoA; 3-Oxopalmitoyl-CoA; (S)-3-Hydroxytetradecanoyl-CoA; 3-Oxotetradecanoyl-CoA; (S)-3-Hydroxydodecanoyl-CoA; 3-Oxododecanoyl-CoA; (S)-Hydroxydecanoyl-CoA; 3-Oxodecanoyl-CoA; (S)-3-Hydroxyoctanoyl-CoA; 3-Oxooctanoyl-CoA; (S)-Hydroxyhexanoyl-CoA; 3-Oxohexanoyl-CoA; Hexanoyl-CoA; trans-Hex-2-enoyl-CoA; trans-Hexadec-2-enoyl-CoA; trans-Tetradec-2-enoyl-CoA; Decanoyl-CoA; trans-Dec-2-enoyl-CoA; trans-Oct-2-enoyl-CoA; Very-long-chain acyl-CoA; Very-long-chain 3-oxoacyl-CoA; Very-long-chain (3R)-3-hydroxyacyl-CoA; Very-long-chain trans-2,3-dehydroacyl-CoA

Modules complete in this genome
- Fatty acid elongation in endoplasmic reticulum (M00415)

Related pathways
- Fatty acid degradation; Cutin, suberine and wax biosynthesis
